# Cops7b
Organism: Mus musculus (translated from human by orthology)
Identifier: Q8BV13
Protein name: COP9 signalosome complex subunit 7b

Regulation collected from pathway and interaction resources:
- Binding partners, no direction known: Eif3e [HPRD, SPIKE; PMID 12220626, 16189514]; Nmi [HuRI, IntAct; PMID 25416956, 32296183]